Pyruvate metabolism in Kytococcus schroeteri
Subsystem of 138300.6 (emmamglass/ProbioticsAndWomensHealth), a genome-scale metabolic model of Kytococcus schroeteri. It holds 9 reactions and 14 genes.
The model file names no subsystems; reactions are grouped by the subsystem or pathway that their identifiers have in BiGG, VMH, KEGG or MetaCyc, so a group may be only a fragment of its pathway.
Identifiers like sbh:SBI_01802 are KEGG genes, often of other species, which seem to stand in for this genome's matching genes.

reaction | equation | compartment | EC | gene rule | PMID
Glyoxalase Ii | (R)-S-Lactoylglutathione + H2O <=> D-Lactate + GSH + H+ | cytosol | 3.1.2.6 | sbh:SBI_01802 or acm:AciX9_1525 or dfo:Dform_00991 or carc:NY10_1788 or nmg:Nmag_0463 | -
Acylphosphatase | H2O + Acetylphosphate => Phosphate + Acetate + H+ | cytosol | 3.6.1.7 | orn:DV701_00525 | -
ATP:acetate adenylyltransferase | Acetate + ATP => Acetyl adenylate + PPi | cytosol | 6.2.1.1 | kse:Ksed_15890 or kse:Ksed_01080 | -
Acetyl Adenylate:Coa Acetyltransferase | CoA + Acetyl adenylate <=> AMP + Acetyl-CoA + H+ | cytosol | 6.2.1.1 | kse:Ksed_15890 or kse:Ksed_01080 | -
Acetyl-CoA hydrolase | H2O + Acetyl-CoA => CoA + Acetate + H+ | cytosol | 3.1.2.1 | rrs:RoseRS_0911 | -
Pyruvate:Ubiquinone Oxidoreductase | Ferricytochrome b1 + H2O + Pyruvate <=> Ferrocytochrome b1 + CO2 + Acetate + 2 H+ | cytosol | 1.2.5.1 | day:FV141_13425 | -
'malic' enzyme | NAD + L-Malate <=> NADH + CO2 + Pyruvate | cytosol | 1.1.1.38, 1.1.1.39 | kse:Ksed_10480 or kse:Ksed_00620 | -
Ppdk | ATP + Phosphate + Pyruvate => PPi + AMP + Phosphoenolpyruvate + 2 H+ | cytosol | 2.7.9.1 | kse:Ksed_17560 | -
NTP:pyruvate O2-phosphotransferase | NTP + Pyruvate <=> NDP + Phosphoenolpyruvate + H+ | cytosol | 2.7.1.40 | kse:Ksed_12930 | -

Genes: kse:Ksed_15890, kse:Ksed_01080, sbh:SBI_01802, acm:AciX9_1525, dfo:Dform_00991, carc:NY10_1788, nmg:Nmag_0463, rrs:RoseRS_0911, kse:Ksed_17560, orn:DV701_00525, kse:Ksed_10480, kse:Ksed_00620, day:FV141_13425, kse:Ksed_12930